# Glutathione metabolism - Flagellimonas sp. CMM7
KEGG pathway flb00480
Organism: Flagellimonas sp. CMM7 (Prokaryotes > Bacteria > Bacteroidota > Flagellimonas)
Derived from the reference map by orthology, which does not show that the pathway is active here.
Class: Metabolism > Metabolism of other amino acids

Reactions:
* gamma-L-Glutamyl-L-cysteine => Glutathione. ATP + gamma-L-Glutamyl-L-cysteine + Glycine <=> ADP + Orthophosphate + Glutathione (R00497, EC 6.3.2.3). Catalysed by glutathione synthase: gshB (LV704_17505).
* Glutathione => Cys-Gly + L-Glutamate. Glutathione + H2O <=> Cys-Gly + L-Glutamate (R00494, EC 3.4.19.13). Catalysed by gamma-glutamyltranspeptidase / glutathione hydrolase: ggt (LV704_07290), ggt (LV704_17425).
* Cys-Gly => Glycine + L-Cysteine. Cys-Gly + H2O <=> L-Cysteine + Glycine (R00899, EC 3.4.11.2). Catalysed by aminopeptidase N: LV704_17245.
* Glutathione + L-Amino acid => (5-L-Glutamyl)-L-amino acid + Cys-Gly. Glutathione + L-Amino acid <=> Cys-Gly + (5-L-Glutamyl)-L-amino acid (R01262, EC 2.3.2.2). Catalysed by gamma-glutamyltranspeptidase / glutathione hydrolase: ggt.
* R-S-Glutathione => R-S-Cysteinylglycine + L-Glutamate. R-S-Glutathione + H2O <=> R-S-Cysteinylglycine + L-Glutamate (R03916, EC 2.3.2.2). Catalysed by gamma-glutamyltranspeptidase / glutathione hydrolase: ggt.
* R-S-Cysteinylglycine => S-Substituted L-cysteine + Glycine. R-S-Cysteinylglycine + H2O <=> S-Substituted L-cysteine + Glycine (R04951, EC 3.4.11.2). Catalysed by aminopeptidase N: LV704_17245.
* NADP+ => NADPH. Isocitrate + NADP+ <=> 2-Oxoglutarate + CO2 + NADPH + H+ (R00267, EC 1.1.1.42). Catalysed by isocitrate dehydrogenase: LV704_07200, LV704_16370.
* NADP+ => NADPH. 6-Phospho-D-gluconate + NADP+ <=> D-Ribulose 5-phosphate + CO2 + NADPH + H+ (R01528, EC 1.1.1.44). Catalysed by 6-phosphogluconate dehydrogenase: gnd (LV704_02045), gndA (LV704_16095).
* NADP+ => NADPH. beta-D-Glucose 6-phosphate + NADP+ <=> D-Glucono-1,5-lactone 6-phosphate + NADPH + H+ (R02736, EC 1.1.1.363, 1.1.1.49). Catalysed by glucose-6-phosphate 1-dehydrogenase: zwf (LV704_02040), zwf (LV704_16100).
